eriodictyol C-glucosylation

Organism: Oryza nivara
Source: OnivaraCyc enzyme list, placed on PMN pathways by enzyme name (computationally predicted pathway/genome database)

Identifier: PWY-7188
Synonyms: eriodictyol C-glucosylation
Pathway class: Flavone Biosynthesis
Linked pathways: (2S)-eriodictyol -> luteolin biosynthesis
Expected taxonomic range: Viridiplantae
Expected taxonomic range: Viridiplantae
References: PMID 17404902, 1824129, 16651765, 12026171, 11172671, 20647377, 19411659, 16494903

Summary (from the reference record of this pathway):
C-glycosides are widespread in the plant kingdom and have been shown to occur in at least 20 families of angiosperms. Moreover, they have also been found in insects and microbes [PMID 17404902] and are attributed to a broad range of biological activities. They act as antioxidants [PMID 1824129], show antimicrobial activity [PMID 16651765], facilitate mycorrhizal symbioses [PMID 12026171], screen and protect from UV and are valuable agents in preventing lipoprotein oxidation and cancer development [PMID 11172671] in humans. C-glycosideflavonoids represent the largest group of C-glycosides and are especially dominant in cereals such as maize, wheat and rice [PMID 17404902]. The special attachment of the aglycone directly to the C1 of the pyranose ring of a sugar confers high structural stability to the C-glycosides which even withstand acidic treatment. The pathway has been shown to proceed via 2-hydroxyflavanone precursors. This first committed reaction of the pathway is catalyzed by a flavanone 2-hydroxylase which hydoxylates the corresponding flavanones [PMID 20647377]. The C-glycosyltransferase only acts on the open form of the 2-hydroxyflavanones, i.e. dibenzoylmethane tautomers which are subsequently glycosylated in either the 6C or 8C position of the A ring [PMID 19411659]. In vitro experiments showed that upon acidic treatment the 2-hydroxyflavanone glucosides were dehydrated to the corresponding flavones forming a mixture of 6C and 8C-glycosylflavones. However, in planta experiments demonstrated the existence of a C-glycosylflavanone dehydratase which preferentially catalyzed the formation of 6C-glycosylflavones [PMID 19411659]. C-glycosylflavones extracted from rice revealed a pattern of β-D-glucose attached to 6C and β-D-arabinopyranose attached to 8C of the A-ring whereas in wheat the pattern was β-D-glucose in 6C and β-D-xylopyranose in the 8C position [PMID 16494903]. To date the characterized C-glycosyltransferases only act on UDP-α-D-glucose in vitro [PMID 19411659] and the question whether or not one or more C-glycosyltransferases are involved in the pathway remains to be shown. Besides orientin and isoorientin various other C-glycosylflavones in cereals are produced from either (2S)-naringenin (see C-glycosylflavone biosynthesis I) or (2S)-pinocembrin (see C-glycosylflavone biosynthesis III).

Reaction steps:
1. (2S)-eriodictyol + a reduced [NADPH-hemoprotein reductase] + dioxygen + H+ => 2-hydroxyeriodictyol + an oxidized [NADPH-hemoprotein reductase] + H2O (EC 1.14.14.162; RXN-14077)
   no enzyme is linked to this step in the database
2. 2-hydroxyeriodictyol <=> 1-(3,4-dihydroxyphenyl)-3-(2,4,6-trihydroxyphenyl)propane-1,3-dione + H+ (RXN-14078; spontaneous)
3. UDP-α-D-glucose + 1-(3,4-dihydroxyphenyl)-3-(2,4,6-trihydroxyphenyl)propane-1,3-dione => 1-(3,4-dihydroxyphenyl)-3-(3-C-glucosyl-2,4,6-trihydroxyphenyl)propane-1,3-dione + UDP + H+ (EC 2.4.1.360; RXN-14079)
   enzyme: 1-(3,4-dihydroxyphenyl)-3-(2,4,6-trihydroxyphenyl)propane-1,3-dione 3-C-glucosyltransferase, encoded by ONIVA06G12980, ONIVA06G13030, ONIVA06G13040, ONIVA09G04230, ONIVA08G12010
4. 1-(3,4-dihydroxyphenyl)-3-(3-C-glucosyl-2,4,6-trihydroxyphenyl)propane-1,3-dione => isoorientin + H2O (EC 4.2.1.M14; RXN-14081)
   no enzyme is linked to this step in the database
5. 1-(3,4-dihydroxyphenyl)-3-(3-C-glucosyl-2,4,6-trihydroxyphenyl)propane-1,3-dione => orientin + H2O (EC 4.2.1.M14; RXN-14082)
   no enzyme is linked to this step in the database
   follows step 3

Genes (5): ONIVA06G12980, ONIVA06G13030, ONIVA06G13040, ONIVA09G04230, ONIVA08G12010
